Human T-cell leukemia virus 1 infection - Apodemus sylvaticus (European woodmouse)
KEGG pathway asyl05166
Organism: Apodemus sylvaticus (European woodmouse) (Eukaryotes > Animals > Mammals > Rodents)
Genes are placed on KEGG's reference pathway by orthology. The organism may not use every step.
Class: Human Diseases > Infectious disease: viral

Interactions and regulation (reference wiring, genes placed by orthology)
Myc induces expression of Ccnd2.
Itgal/Itgb2 binds Icam1.
Icam1 activates Hras group (Hras, Kras, Nras, 127681645 [NRAS]).
Hras group activates Map2k1/Map2k2.
Map2k1/Map2k2 activates Mapk1/Mapk3.
Icam1 binds Itgal/Itgb2.
Calr/127681078 [CALR] indirectly activates Calcium cation.
Calcium cation activates Ppp3ca group (Ppp3ca, Ppp3cb, Ppp3cc, Ppp3r2, Ppp3r1).
Ppp3ca group activates Nfatc1 group (Nfatc1, Nfatc2, Nfatc3, Nfatc4) by dephosphorylation.
Nfatc1 group induces expression of Il2.
Canx indirectly activates Calcium cation.
Il2rb/Il2rg activates Jak1/Jak3.
Jak1/Jak3 activates 127695137 [STAT5A]/127695537 [STAT5B] by phosphorylation.
127695137 [STAT5A]/127695537 [STAT5B] induces expression of Il2.
B2m binds 127669409 [MHC1] group (127669409 [MHC1], 127669410 [MHC1], 127669414 [MHC1], 127669430 [MHC1], 127669431 [MHC1], 127669432 [MHC1], 127669619 [MHC1], 127669623 [MHC1], 127669625 [MHC1], 127669754 [MHC1], 127669755 [MHC1], 127669757 [MHC1], 127669759 [MHC1], 127669762 [MHC1], 127669763 [MHC1], 127669764 [MHC1], 127669766 [MHC1], 127669769 [MHC1], 127669770 [MHC1], 127669782 [MHC1], 127669794 [MHC1], 127670098 [MHC1], 127670100 [MHC1]).
Fdps indirectly activates Hras group.
Cdkn2b inhibits the complex of Cdk4 + Ccnd1/Ccnd2/Ccnd3.
The complex of Cdk4 + Ccnd1/Ccnd2/Ccnd3 phosphorylates Rb1.
Rb1 dissociates from E2f1/E2f2/E2f3.
Mad1l1 activates the complex of Bub1b + Mad2l1 + Bub3.
Mad2l1 inhibits Cdc20.
Bub1b inhibits Jun.
Jun induces expression of Mmp7.
Anapc1 group (Anapc1, Anapc2, Cdc27, Anapc4, Anapc5, Cdc16, Anapc7, Cdc23, Anapc10, Anapc11, Cdc26, Anapc13, Anapc15, Anapc16, 127677379 [APC12], 127682588 [APC12]) inhibits Pttg1 and Ccnb2 by ubiquitination.
Pttg1 inhibits Espl1.
Atm/Atr activates Chek1/Chek2 by phosphorylation.
Chek1/Chek2 activates Tp53 by phosphorylation.
Tp53 induces expression of Cdkn1a.
Cdkn1a inhibits the complex of Ccna1 group (Ccna1, Ccna2, Ccne1, Ccne2) + Cdk2.
The complex of Ccna1 group + Cdk2 phosphorylates Rb1.
127680940 [CDKN2A] inhibits the complex of Cdk4 + Ccnd1/Ccnd2/Ccnd3.
Tnf activates Tnfrsf1a.
Tnfrsf1a indirectly activates Map3k1 and Map3k3.
Map3k3 activates the complex of Ikbkb + Ikbkg + Chuk by phosphorylation.
The complex of Ikbkb + Ikbkg + Chuk phosphorylates Nfkbia.
Nfkbia dissociates from Nfkb1/Rela.
Nfkb1/Rela induces expression of Il2, Il2ra, Il15, Il15ra, Csf2, Lta, Bcl2l1 and Xiap.
Map3k1 activates Map2k4 by phosphorylation.
Map2k4 activates Mapk8/Mapk9/Mapk10 by phosphorylation.
Mapk8/Mapk9/Mapk10 activates Jun by phosphorylation.
Il1r1/Il1r2 indirectly activates Map3k3.
127690734 [TRAV] indirectly activates Map3k3.
Pik3r1 group (Pik3r1, Pik3r2, Pik3r3, Pik3cd, Pik3ca, Pik3cb) activates Phosphatidylinositol-3,4,5-trisphosphate.
Phosphatidylinositol-3,4,5-trisphosphate activates Akt2/Akt1/Akt3.
Akt2/Akt1/Akt3 indirectly activates Jun and the complex of Ikbkb + Ikbkg + Chuk.
Dlg1 activates Pten.
Pten inhibits Phosphatidylinositol-3,4,5-trisphosphate.
127689158 [CD3D]/127689156 [CD3E]/127689157 [CD3G] indirectly activates Map3k3.
Ltbr indirectly activates Map3k14.
Map3k14 activates Chuk by phosphorylation.
Chuk activates Nfkb2.
Nfkb2 induces expression of Il2, Il2ra, Il15, Il15ra, Csf2, Lta, Bcl2l1 and Xiap.
Cd40 indirectly activates Map3k14.
Tnfrsf13c indirectly activates Map3k14.
Ikbkg activates Chuk.
Tgfb1/Tgfb2/Tgfb3 activates Tgfbr1/Tgfbr2.
Tgfbr1/Tgfbr2 activates Smad2/Smad3 by phosphorylation.
Adcy1 group (Adcy1, Adcy2, Adcy3, Adcy4, Adcy5, Adcy6, Adcy7, Adcy8, Adcy9) activates 3',5'-Cyclic AMP.
3',5'-Cyclic AMP activates Prkaca/Prkacb.
Prkaca/Prkacb activates Creb1 group (Creb1, Creb3l3, Creb3l2, Creb3, Creb3l4, Creb3l1, Atf2, Atf4, Creb5, Atf6b) by phosphorylation.
Creb1 group induces expression of Ccnd1.
Nfyb induces expression of 127669415 [MHC2] group (127669415 [MHC2], 127669417 [MHC2], 127669418 [MHC2], 127669419 [MHC2], 127669420 [MHC2], 127669421 [MHC2]).
Elk4 group (Elk4, Elk1, Spi1, Ets1, Ets2) induces expression of Fos, Egr1, Fosl1 and Egr2.
Tcf3 induces expression of Polb, Lck, Bax and Cdkn2c.
Myc induces expression of Tert.

Genes
Fdps (127683121): farnesyl diphosphate synthase [K00787; EC 2.5.1.1, 2.5.1.10]
Pik3cd (127681686): phosphatidylinositol-4,5-bisphosphate 3-kinase catalytic subunit alpha/beta/delta [K00922; EC 2.7.1.153]
Pik3ca (127683433): phosphatidylinositol-4,5-bisphosphate 3-kinase catalytic subunit alpha/beta/delta [K00922; EC 2.7.1.153]
Pik3cb (127689538): phosphatidylinositol-4,5-bisphosphate 3-kinase catalytic subunit alpha/beta/delta [K00922; EC 2.7.1.153]
Pten (127676691): phosphatidylinositol-3,4,5-trisphosphate 3-phosphatase and dual-specificity protein phosphatase PTEN [K01110; EC 3.1.3.16, 3.1.3.48, 3.1.3.67]
Mmp7 (127690197): matrix metalloproteinase-7 (matrilysin, uterine) [K01397; EC 3.4.24.23]
Cdk4 (127670852): cyclin-dependent kinase 4 [K02089; EC 2.7.11.22]
Bax (127669235): apoptosis regulator BAX [K02159]
Bub3 (127695017): (RefSeq) mitotic checkpoint protein BUB3 [K02180]
Cdk2 (127670909): (RefSeq) cyclin-dependent kinase 2 isoform X1 [K02206; EC 2.7.11.22]
Chek1 (127689247): serine/threonine-protein kinase CHEK1 [K02216; EC 2.7.11.1]
Polb (127668812): DNA polymerase beta [K02330; EC 2.7.7.7, 4.2.99.-]
Espl1 (127667519): (RefSeq) separin [K02365; EC 3.4.22.49]
Mad2l1 (127678705): (RefSeq) mitotic spindle assembly checkpoint protein MAD2A isoform X1 [K02537]
Nfkb1 (127682655): nuclear factor NF-kappa-B p105 subunit [K02580]
Pik3r1 (127667050): phosphoinositide-3-kinase regulatory subunit alpha/beta/delta [K02649]
Pik3r2 (127668454): phosphoinositide-3-kinase regulatory subunit alpha/beta/delta [K02649]
Pik3r3 (127681120): phosphoinositide-3-kinase regulatory subunit alpha/beta/delta [K02649]
Ets1 (127689264): C-ets-1 [K02678]
Hras (127694304): (RefSeq) GTPase HRas isoform X1 [K02833]
Tbp (127673602): transcription initiation factor TFIID TATA-box-binding protein [K03120]
Tbpl1 (127673959): transcription initiation factor TFIID TATA-box-binding protein [K03120]
Tbpl2 (127684068): transcription initiation factor TFIID TATA-box-binding protein [K03120]
Tnf (127669947): tumor necrosis factor superfamily, member 2 [K03156]
Tnfrsf1a (127679225): tumor necrosis factor receptor superfamily member 1A [K03158]
Ltbr (127679223): lymphotoxin beta receptor TNFR superfamily member 3 [K03159]
Cd40 (127686254): tumor necrosis factor receptor superfamily member 5 [K03160]
Anapc1 (127685886): (RefSeq) anaphase-promoting complex subunit 1 [K03348]
Anapc2 (127685050): (RefSeq) anaphase-promoting complex subunit 2 [K03349]
Cdc27 (127693796): (RefSeq) cell division cycle protein 27 homolog isoform X1 [K03350]
Anapc4 (127696040): (RefSeq) anaphase-promoting complex subunit 4 [K03351]
Anapc5 (127673412): (RefSeq) anaphase-promoting complex subunit 5 isoform X1 [K03352]
Cdc16 (127668567): (RefSeq) cell division cycle protein 16 homolog isoform X1 [K03353]
Anapc7 (127672683): (RefSeq) anaphase-promoting complex subunit 7 isoform X1 [K03354]
Cdc23 (127663885): (RefSeq) cell division cycle protein 23 homolog [K03355]
Anapc10 (127671851): (RefSeq) anaphase-promoting complex subunit 10 isoform X1 [K03357]
Anapc11 (127693257): (RefSeq) anaphase-promoting complex subunit 11 [K03358]
127677379: anaphase-promoting complex subunit CDC26-like [K03359]
Cdc26 (127680847): (RefSeq) anaphase-promoting complex subunit CDC26 [K03359]
127682588: LOW QUALITY PROTEIN: anaphase-promoting complex subunit CDC26-like [K03359]
Cdc20 (127681173): (RefSeq) cell division cycle protein 20 homolog [K03363]
Prkaca (127671704): (RefSeq) cAMP-dependent protein kinase catalytic subunit alpha [K04345; EC 2.7.11.11]
Prkacb (127682569): (RefSeq) cAMP-dependent protein kinase catalytic subunit beta isoform X1 [K04345; EC 2.7.11.11]
Ppp3ca (127682654): serine/threonine-protein phosphatase 2B catalytic subunit [K04348; EC 3.1.3.16]
Ppp3cb (127690487): serine/threonine-protein phosphatase 2B catalytic subunit [K04348; EC 3.1.3.16]
Ppp3cc (127691337): serine/threonine-protein phosphatase 2B catalytic subunit [K04348; EC 3.1.3.16]
Map2k1 (127688925): mitogen-activated protein kinase kinase 1 [K04368; EC 2.7.12.2]
Map2k2 (127670680): mitogen-activated protein kinase kinase 2 [K04369; EC 2.7.12.2]
Mapk1 (127665757): (RefSeq) mitogen-activated protein kinase 1 [K04371; EC 2.7.11.24]
Mapk3 (127696363): (RefSeq) mitogen-activated protein kinase 3 [K04371; EC 2.7.11.24]
Atf4 (127667893): cyclic AMP-dependent transcription factor ATF-4 [K04374]
Elk1 (127675227): ETS domain-containing protein Elk-1 [K04375]
Elk4 (127697897): ETS domain-containing protein Elk-4 [K04376]
Myc (127667821): Myc proto-oncogene protein [K04377]
Fos (127687102): proto-oncogene protein c-fos [K04379]
Il1r1 (127692658): interleukin 1 receptor type I [K04386]
Il1r2 (127692612): interleukin 1 receptor type II [K04387]
Tgfbr2 (127688430): TGF-beta receptor type-2 [K04388; EC 2.7.11.30]
Map3k1 (127666543): mitogen-activated protein kinase kinase kinase 1 [K04416; EC 2.7.11.25]
Map3k3 (127694950): mitogen-activated protein kinase kinase kinase 3 [K04421; EC 2.7.11.25]
Map2k4 (127693731): mitogen-activated protein kinase kinase 4 [K04430; EC 2.7.12.2]
Mapk8 (127690613): mitogen-activated protein kinase 8/9/10 (c-Jun N-terminal kinase) [K04440; EC 2.7.11.24]
Mapk9 (127693530): mitogen-activated protein kinase 8/9/10 (c-Jun N-terminal kinase) [K04440; EC 2.7.11.24]
Mapk10 (127696261): mitogen-activated protein kinase 8/9/10 (c-Jun N-terminal kinase) [K04440; EC 2.7.11.24]
Nfatc1 (127664017): nuclear factor of activated T-cells, cytoplasmic 1 [K04446]
Jun (127680955): transcription factor AP-1 [K04448]
Atf2 (127685475): cyclic AMP-dependent transcription factor ATF-2 [K04450]
Tp53 (127694234): (RefSeq) cellular tumor antigen p53 isoform X1 [K04451]
Akt2 (127672764): RAC serine/threonine-protein kinase [K04456; EC 2.7.11.1]
Akt1 (127686902): RAC serine/threonine-protein kinase [K04456; EC 2.7.11.1]
Akt3 (127697194): RAC serine/threonine-protein kinase [K04456; EC 2.7.11.1]
Map3k14 (127693803): mitogen-activated protein kinase kinase kinase 14 [K04466; EC 2.7.11.25]
Chuk (127687060): inhibitor of nuclear factor kappa-B kinase subunit alpha [K04467; EC 2.7.11.10]
Nfkb2 (127686523): nuclear factor of kappa light polypeptide gene enhancer in B-cells 2 [K04469]
Ep300 (127668181): (RefSeq) histone acetyltransferase p300 isoform X1 [K04498; EC 2.3.1.48]
Crebbp (127695396): (RefSeq) CREB-binding protein isoform X1 [K04498; EC 2.3.1.48]
Smad2 (127664157): mothers against decapentaplegic homolog 2 [K04500]
Smad4 (127698144): mothers against decapentaplegic homolog 4 [K04501]
Fosl1 (127692426): fos-like antigen 1 [K04502]
Ccnd1 (127693475): G1/S-specific cyclin-D1 [K04503]
Bcl2l1 (127686078): (RefSeq) bcl-2-like protein 1 isoform X1 [K04570]
Tgfbr1 (127680783): TGF-beta receptor type-1 [K04674; EC 2.7.11.30]
Cdkn2b (127680941): cyclin-dependent kinase inhibitor 2B [K04685]
Xiap (127674346): E3 ubiquitin-protein ligase XIAP [K04725; EC 2.3.2.27]
Atm (127689067): (RefSeq) serine-protein kinase ATM isoform X1 [K04728; EC 2.7.11.1]
Nfkbia (127687319): NF-kappa-B inhibitor alpha [K04734]
Rela (127692218): transcription factor p65 [K04735]
Il2ra (127664923): interleukin 2 receptor alpha [K05068]
Il2rb (127667505): interleukin 2 receptor beta [K05069]
Il2rg (127674824): interleukin 2 receptor gamma [K05070]
Il15ra (127665026): interleukin 15 receptor alpha [K05074]
Tnfrsf13c (127667861): tumor necrosis factor receptor superfamily member 13C [K05151]
Csf2 (127695099): granulocyte-macrophage colony-stimulating factor [K05427]
Il2 (127682390): interleukin 2 [K05429]
Il15 (127671531): interleukin 15 [K05433]
Lta (127669926): lymphotoxin alpha (TNF superfamily, member 1) [K05468]
Itgal (127695757): (RefSeq) integrin alpha-L isoform X1 [K05718]
Tspo (127667822): translocator protein [K05770]
Lck (127681336): (RefSeq) tyrosine-protein kinase Lck isoform X1 [K05856; EC 2.7.10.2]
Vdac1 (127694546): voltage-dependent anion channel protein 1 [K05862]
Slc25a4 (127668749): solute carrier family 25 (mitochondrial adenine nucleotide translocator), member 4/5/6/31 [K05863]
Slc25a5 (127675241): solute carrier family 25 (mitochondrial adenine nucleotide translocator), member 4/5/6/31 [K05863]
Slc25a31 (127682371): solute carrier family 25 (mitochondrial adenine nucleotide translocator), member 4/5/6/31 [K05863]
Creb1 (127693011): cyclic AMP-responsive element-binding protein 1 [K05870]
Kat2b (127692047): (RefSeq) histone acetyltransferase KAT2B isoform X1 [K06062; EC 2.3.1.48]
Kat2a (127693624): (RefSeq) histone acetyltransferase KAT2A isoform X1 [K06062; EC 2.3.1.48]
Ppp3r2 (127679902): serine/threonine-protein phosphatase 2B regulatory subunit [K06268]
Ppp3r1 (127696150): serine/threonine-protein phosphatase 2B regulatory subunit [K06268]
Tln1 (127680714): (RefSeq) talin-1 [K06271]
Tln2 (127688868): (RefSeq) talin-2 isoform X1 [K06271]
127689158: T-cell surface glycoprotein CD3 delta chain [K06450]
127689156: T-cell surface glycoprotein CD3 epsilon chain [K06451]
127689157: T-cell surface glycoprotein CD3 gamma chain [K06452]
Cd4 (127679198): T-cell surface glycoprotein CD4 [K06454]
Itgb2 (127670200): (RefSeq) integrin beta-2 isoform X1 [K06464]
Icam1 (127689363): (RefSeq) intercellular adhesion molecule 1 [K06490]
Rb1 (127691307): retinoblastoma-associated protein [K06618]
E2f3 (127664494): transcription factor E2F3 [K06620]
127680940: cyclin-dependent kinase inhibitor 2A [K06621]
Cdkn2c (127681073): cyclin-dependent kinase inhibitor 2C [K06622]
Cdkn1a (127669855): cyclin-dependent kinase inhibitor 1A [K06625]
Ccne1 (127670790): (RefSeq) G1/S-specific cyclin-E1 [K06626]
Ccne2 (127680543): (RefSeq) G1/S-specific cyclin-E2 isoform X1 [K06626]
Ccna1 (127682354): (RefSeq) cyclin-A1 [K06627]
Ccna2 (127683408): (RefSeq) cyclin-A2 [K06627]
Pttg1 (127694960): (RefSeq) securin [K06635]
Bub1b (127685736): (RefSeq) mitotic checkpoint serine/threonine-protein kinase BUB1 beta isoform X1 [K06637; EC 2.7.11.1]
Atr (127688705): serine/threonine-protein kinase ATR [K06640; EC 2.7.11.1]
Chek2 (127672613): serine/threonine-protein kinase CHEK2 [K06641; EC 2.7.11.1]
Mad1l1 (127672571): (RefSeq) mitotic spindle assembly checkpoint protein MAD1 isoform X1 [K06679]
Nrp1 (127672163): neuropilin 1 [K06724]
127669409: H-2 class I histocompatibility antigen, L-D alpha chain-like isoform X1 [K06751]
127669410: H-2 class I histocompatibility antigen, Q10 alpha chain-like isoform X1 [K06751]
127669414: H-2 class I histocompatibility antigen, L-D alpha chain-like isoform X1 [K06751]
127669430: H-2 class I histocompatibility antigen, L-D alpha chain-like [K06751]
127669431: H-2 class I histocompatibility antigen, L-D alpha chain-like [K06751]
127669432: H-2 class I histocompatibility antigen, D-K alpha chain-like [K06751]
127669619: H-2 class I histocompatibility antigen, Q10 alpha chain-like isoform X1 [K06751]
127669623: RT1 class I histocompatibility antigen, AA alpha chain-like isoform X1 [K06751]
127669625: LOW QUALITY PROTEIN: H-2 class I histocompatibility antigen, Q10 alpha chain-like [K06751]
127669754: H-2 class I histocompatibility antigen, Q8 alpha chain-like [K06751]
127669755: H-2 class I histocompatibility antigen, Q8 alpha chain-like [K06751]
127669757: class I histocompatibility antigen, Non-RT1.A alpha-1 chain-like isoform X1 [K06751]
127669759: H-2 class I histocompatibility antigen, D-B alpha chain-like isoform X1 [K06751]
127669762: LOW QUALITY PROTEIN: H-2 class I histocompatibility antigen, Q10 alpha chain-like [K06751]
127669763: class I histocompatibility antigen, Non-RT1.A alpha-1 chain-like [K06751]
127669764: saoe class I histocompatibility antigen, A alpha chain-like [K06751]
127669766: class I histocompatibility antigen, Gogo-A*0501 alpha chain-like [K06751]
127669769: HLA class I histocompatibility antigen, A alpha chain-like [K06751]
127669770: class I histocompatibility antigen, Gogo-A*0101 alpha chain-like [K06751]
127669782: class I histocompatibility antigen, Gogo-A*0501 alpha chain-like isoform X1 [K06751]
127669794: H-2 class I histocompatibility antigen, D-B alpha chain-like [K06751]
127670098: popy Class I histocompatibility antigen, A-1 alpha chain-like [K06751]
127670100: LOW QUALITY PROTEIN: H-2 class I histocompatibility antigen, Q10 alpha chain-like [K06751]
127669415: HLA class II histocompatibility antigen, DO beta chain isoform X1 [K06752]
127669417: H-2 class II histocompatibility antigen, A-D beta chain-like [K06752]
127669418: H-2 class II histocompatibility antigen, I-E beta chain [K06752]
127669419: H-2 class II histocompatibility antigen, A-K alpha chain [K06752]
127669420: H-2 class II histocompatibility antigen, E-U alpha chain [K06752]
127669421: H-2 class II histocompatibility antigen, I-E beta chain-like [K06752]
Ikbkb (127668811): inhibitor of nuclear factor kappa-B kinase subunit beta [K07209; EC 2.7.11.10]
Ikbkg (127675793): inhibitor of nuclear factor kappa-B kinase subunit gamma [K07210]
Slc2a1 (127681181): MFS transporter, SP family, solute carrier family 2 (facilitated glucose transporter), member 1 [K07299]
Kras (127679399): (RefSeq) GTPase KRas isoform X1 [K07827]
127681645: LOW QUALITY PROTEIN: GTPase NRas-like [K07828]
Nras (127682882): (RefSeq) GTPase NRas [K07828]
Ran (127672864): (RefSeq) GTP-binding nuclear protein Ran [K07936]
127677759: GTP-binding nuclear protein Ran-like [K07936]
127680641: GTP-binding nuclear protein Ran-like [K07936]
127683261: GTP-binding nuclear protein Ran, testis-specific isoform [K07936]
Adcy1 (127696442): adenylate cyclase 1 [K08041; EC 4.6.1.1]
Adcy2 (127666926): adenylate cyclase 2 [K08042; EC 4.6.1.1]
Adcy3 (127687495): adenylate cyclase 3 [K08043; EC 4.6.1.1]
Adcy4 (127691508): adenylate cyclase 4 [K08044; EC 4.6.1.1]
Adcy5 (127665838): adenylate cyclase 5 [K08045; EC 4.6.1.1]
Adcy6 (127667497): adenylate cyclase 6 [K08046; EC 4.6.1.1]
Adcy7 (127671874): adenylate cyclase 7 [K08047; EC 4.6.1.1]
Adcy8 (127668054): adenylate cyclase 8 [K08048; EC 4.6.1.1]
Adcy9 (127694074): adenylate cyclase 9 [K08049; EC 4.6.1.1]
Canx (127694761): calnexin [K08054]
B2m (127685821): (RefSeq) beta-2-microglobulin [K08055]
Calr (127672164): calreticulin [K08057]
127681078: calreticulin [K08057]
Nfyb (127670698): nuclear transcription Y subunit beta [K08065]
Trrap (127673153): (RefSeq) transformation/transcription domain-associated protein isoform X1 [K08874]
Creb5 (127678636): cyclic AMP-responsive element-binding protein 5 [K09047]
Creb3l3 (127670911): cyclic AMP-responsive element-binding protein 3 [K09048]
Creb3l2 (127678477): cyclic AMP-responsive element-binding protein 3 [K09048]
Creb3 (127680718): cyclic AMP-responsive element-binding protein 3 [K09048]
Creb3l4 (127682294): cyclic AMP-responsive element-binding protein 3 [K09048]
Creb3l1 (127685629): cyclic AMP-responsive element-binding protein 3 [K09048]
Atf6b (127670071): cyclic AMP-dependent transcription factor ATF-6 beta [K09049]
Tcf3 (127670362): transcription factor E2-alpha [K09063]
Egr1 (127663922): early growth response protein 1 [K09203]
Msx2 (127664878): homeobox protein MSX [K09341]
Ventx (127694618): homeobox protein MSX [K09341]
Msx1 (127696032): homeobox protein MSX [K09341]
E2f2 (127681484): transcription factor E2F2 [K09389]
Spi1 (127685604): transcription factor PU.1 [K09438]
Ccnd2 (127679235): G1/S-specific cyclin-D2 [K10151]
Ccnd3 (127692086): G1/S-specific cyclin-D3 [K10152]
127690734: T cell receptor alpha chain V region [K10784]
Tert (127666869): telomerase reverse transcriptase [K11126; EC 2.7.7.49]
Jak1 (127680989): Janus kinase 1 [K11217; EC 2.7.10.2]
Jak3 (127668886): Janus kinase 3 [K11218; EC 2.7.10.2]
127695137: signal transducer and activator of transcription 5A [K11223]
127695537: signal transducer and activator of transcription 5B [K11224]
Kat5 (127692257): (RefSeq) histone acetyltransferase KAT5 isoform X1 [K11304; EC 2.3.1.48]
Dlg1 (127666240): (RefSeq) disks large homolog 1 isoform X1 [K12076]
Anapc13 (127688657): (RefSeq) anaphase-promoting complex subunit 13 [K12456]
Egr2 (127669928): early growth response protein 2 [K12496]
Tgfb1 (127673103): transforming growth factor beta-1 [K13375]
Tgfb2 (127697600): transforming growth factor beta-2 [K13376]
Tgfb3 (127687097): transforming growth factor beta-3 [K13377]
Xpo1 (127696838): (RefSeq) exportin-1 [K14290]
Vdac2 (127690508): voltage-dependent anion channel protein 2 [K15040]
Vdac3 (127668596): voltage-dependent anion channel protein 3 [K15041]
Ranbp3 (127692117): Ran-binding protein 3 [K15304]
Vac14 (127671897): vacuole morphology and inheritance protein 14 [K15305]
Ranbp1 (127666172): Ran-binding protein 1 [K15306]
Gps2 (127693911): (RefSeq) G protein pathway suppressor 2 isoform X1 [K15307]
Zfp36 (127672478): tristetraprolin [K15308]
Crtc1 (127668411): CREB-regulated transcription coactivator 1 [K15309]
Crtc2 (127683069): CREB-regulated transcription coactivator 2 [K16333]
Crtc3 (127666865): CREB-regulated transcription coactivator 3 [K16334]
Nfatc2 (127686307): nuclear factor of activated T-cells, cytoplasmic 2 [K17332]
Nfatc3 (127672068): nuclear factor of activated T-cells, cytoplasmic 3 [K17333]
Nfatc4 (127691493): nuclear factor of activated T-cells, cytoplasmic 4 [K17334]
E2f1 (127686109): transcription factor E2F1 [K17454]
Ccnb2 (127688855): (RefSeq) G2/mitotic-specific cyclin-B2 [K21770]
Ets2 (127665783): C-ets-2 [K21932]
Smad3 (127688928): mothers against decapentaplegic homolog 3 [K23605]
Anapc15 (127664541): (RefSeq) anaphase-promoting complex subunit 15 isoform X1 [K25228]
Anapc16 (127669576): (RefSeq) anaphase-promoting complex subunit 16 isoform X1 [K25229]
